EMBL GEMs Lactobacillus zymae ACA DC 3411: Transport, extracellular
Organism: Lactobacillus zymae ACA DC 3411
35 reactions and 24 genes.
The model file names no subsystems; reactions are grouped by the subsystem or pathway that their identifiers have in BiGG, VMH, KEGG or MetaCyc, so a group may be only a fragment of its pathway.

reaction | equation | compartment | EC | gene rule | PMID
Acetaldehyde reversible transport | Acetaldehyde [extracellular space] <=> Acetaldehyde [cytosol] | several | - | none (spontaneous) | -
Alpha ketoglutaratemalate transporter | 2-Oxoglutarate [cytosol] + L-Malate [extracellular space] <=> L-Malate [cytosol] + 2-Oxoglutarate [extracellular space] | several | - | WP_087742691.1 | -
L arganine reversible transport via proton symport | L-Arginine [extracellular space] + H+ [extracellular space] => L-Arginine [cytosol] + H+ [cytosol] | several | - | WP_087742256.1 | -
Butyrate transport via proton symport, reversible | Butyrate (n-C4:0) [extracellular space] + H+ [extracellular space] <=> Butyrate (n-C4:0) [cytosol] + H+ [cytosol] | several | - | - | -
Benzoate transport (diffusion) | Benzoate [extracellular space] <=> Benzoate [cytosol] | several | - | none (spontaneous) | -
Choline transport via proton symport | Choline [extracellular space] + H+ [extracellular space] <=> Choline [cytosol] + H+ [cytosol] | several | - | WP_057732895.1 | -
CO2 transporter via diffusion | CO2 [extracellular space] <=> CO2 [cytosol] | several | - | none (spontaneous) | -
Carnitine/butyrobetaine antiporter | Gamma-butyrobetaine [cytosol] + L-Carnitine [extracellular space] => L-Carnitine [cytosol] + Gamma-butyrobetaine [extracellular space] | several | - | - | -
Cytidine transport in via sodium symport | Cytidine [extracellular space] + Sodium [extracellular space] => Cytidine [cytosol] + Sodium [cytosol] | several | - | WP_087742473.1 | -
Ethanolamine transport via diffusion  extracellular | Ethanolamine [extracellular space] <=> Ethanolamine [cytosol] | several | - | - | -
Glyceraldehyde facilitated diffusion | D-Glyceraldehyde [extracellular space] <=> D-Glyceraldehyde [cytosol] | several | - | WP_087741890.1 | -
Glycerol transport via channel | Glycerol [cytosol] <=> Glycerol [extracellular space] | several | - | WP_087741890.1 or WP_087742763.1 | -
Glycine reversible transport via proton symport | Glycine [extracellular space] + H+ [extracellular space] <=> Glycine [cytosol] + H+ [cytosol] | several | - | WP_057732224.1 or WP_057733380.1 | -
Guanine reversible transport via proton symport | Guanine [extracellular space] + H+ [extracellular space] => Guanine [cytosol] + H+ [cytosol] | several | - | WP_057732143.1 or WP_057733511.1 | -
H2O transport via diffusion | H2O [extracellular space] <=> H2O [cytosol] | several | - | none (spontaneous) | -
H2St | Hydrogen sulfide [extracellular space] <=> Hydrogen sulfide [cytosol] | several | - | none (spontaneous) | -
Hypoxanthine reversible transport via proton symport | H+ [extracellular space] + Hypoxanthine [extracellular space] => H+ [cytosol] + Hypoxanthine [cytosol] | several | - | WP_057732143.1 or WP_057733511.1 | -
Potassium reversible transport  via proton symport | H+ [extracellular space] + Potassium [extracellular space] => H+ [cytosol] + Potassium [cytosol] | several | - | WP_057733165.1 or WP_087742099.1 or (WP_057733163.1 and WP_057733165.1) | -
Lactose transport via proton symport | H+ [extracellular space] + Lactose [extracellular space] <=> H+ [cytosol] + Lactose [cytosol] | several | - | - | -
L lactate reversible transport via proton symport | H+ [extracellular space] + L-Lactate [extracellular space] <=> H+ [cytosol] + L-Lactate [cytosol] | several | - | WP_087741330.1 | -
L lysine reversible transport via proton symport | H+ [extracellular space] + L-Lysine [extracellular space] => H+ [cytosol] + L-Lysine [cytosol] | several | - | WP_057733408.1 | -
Melibiose transport in via symport | H+ [extracellular space] + Melibiose [extracellular space] => H+ [cytosol] + Melibiose [cytosol] | several | - | WP_087742437.1 | -
Sodium proton antiporter  HNA is 11 | Sodium [cytosol] + H+ [extracellular space] => H+ [cytosol] + Sodium [extracellular space] | several | - | WP_057731071.1 or WP_087741299.1 or WP_087742297.1 | -
Sodium proton antiporter (H:NA is 1.5) | 2 Sodium [cytosol] + 3 H+ [extracellular space] => 3 H+ [cytosol] + 2 Sodium [extracellular space] | several | - | WP_087742560.1 | -
Ammonia reversible transport | Ammonium [extracellular space] <=> Ammonium [cytosol] | several | - | WP_087742067.1 (can also be spontaneous) | -
O2 transport  diffusion | O2 [extracellular space] <=> O2 [cytosol] | several | - | none (spontaneous) | -
Pantothenate reversible transport via proton symport | H+ [extracellular space] + (R)-Pantothenate [extracellular space] <=> H+ [cytosol] + (R)-Pantothenate [cytosol] | several | - | - | -
Putrescine/ornithine antiporter | Ornithine [cytosol] + Putrescine [extracellular space] <=> Putrescine [cytosol] + Ornithine [extracellular space] | several | - | WP_087741761.1 | -
Pyruvate transport in via proton symport | H+ [extracellular space] + Pyruvate [extracellular space] <=> H+ [cytosol] + Pyruvate [cytosol] | several | - | WP_087741330.1 | -
Spermidine transport out via proton antiport | Spermidine [cytosol] + H+ [extracellular space] => H+ [cytosol] + Spermidine [extracellular space] | several | - | WP_087741494.1 | -
Thymidine transport in via sodium symport | Sodium [extracellular space] + Thymidine [extracellular space] => Sodium [cytosol] + Thymidine [cytosol] | several | - | WP_087742473.1 | -
Thiamine transport in via proton symport | H+ [extracellular space] + Thiamin [extracellular space] => H+ [cytosol] + Thiamin [cytosol] | several | - | - | -
Urea transport via facilitate diffusion | Urea [extracellular space] <=> Urea [cytosol] | several | - | WP_087741890.1 | -
Uridine transport in via sodium symport | Sodium [extracellular space] + Uridine [extracellular space] => Sodium [cytosol] + Uridine [cytosol] | several | - | WP_087742473.1 | -
Xanthine reversible transport | Xanthine [extracellular space] <=> Xanthine [cytosol] | several | - | WP_087742350.1 | -

Genes: WP_087742691.1, WP_087742256.1, WP_057732895.1, WP_087742473.1, WP_087741890.1, WP_087742763.1, WP_057732224.1, WP_057733380.1, WP_057732143.1, WP_057733511.1, WP_057733165.1, WP_087742099.1, WP_057733163.1, WP_087741330.1, WP_057733408.1, WP_087742437.1, WP_057731071.1, WP_087741299.1, WP_087742297.1, WP_087742560.1, WP_087742067.1, WP_087741761.1, WP_087741494.1, WP_087742350.1